Redox homeostasis > thiol-based redox regulation > thioredoxin activities > plastidial thioredoxin (CDSP32)
Amborella trichopoda, MapMan bin assignment (PLAZA 5.0)

Identifier: 10.4.3.10
Parent bin: Redox homeostasis > thiol-based redox regulation > thioredoxin activities

Genes assigned to this bin (1):
- ATR0661G503
